Target: Adh4
Organism: Mus musculus (translated from human by orthology)
Identifier: Q9QYY9
Protein name: All-trans-retinol dehydrogenase [NAD(+)] ADH4

Regulation collected from pathway and interaction resources:
1. Psip1 (PC4 and SFRS1-interacting protein) activates Adh4 [SPIKE; PMID 15238362]
2. E2f4 (Transcription factor E2F4) regulates transcription of Adh4 [HTRIdb; PMID 17531812]